Organism: Vibrio rumoiensis 1S-45. Proteins placed by automatic annotation (unreviewed entries).

Sub-pathway: CDP-diacylglycerol from sn-glycerol 3-phosphate
Step 1 of 3: glycerol-3-phosphate 1-O-acyltransferase (EC 2.3.1.15). Genes: plsB (A1QC_07570, A0A1E5E377)
  sn-glycerol 3-phosphate + an acyl-CoA = a 1-acyl-sn-glycero-3-phosphate + CoA [RHEA:15325]
Step 2 of 3: 1-acylglycerol-3-phosphate O-acyltransferase (EC 2.3.1.51). Genes: A1QC_05225 (A0A1E5E528)
  a 1-acyl-sn-glycero-3-phosphate + an acyl-CoA = a 1,2-diacyl-sn-glycero-3-phosphate + CoA [RHEA:19709]
Step 3 of 3: phosphatidate cytidylyltransferase (EC 2.7.7.41). Genes: A1QC_02000 (A0A1E5E0E0)
  a 1,2-diacyl-sn-glycero-3-phosphate + CTP + H(+) = a CDP-1,2-diacyl-sn-glycerol + diphosphate [RHEA:16229]

Pathway: CDP-diacylglycerol biosynthesis (phospholipid metabolism) in Vibrio rumoiensis 1S-45.
